Galactose metabolism in Paracoccus jeotgali

Class: Carbohydrate metabolism. Proteins placed by automatic annotation (unreviewed entries).

Member: UDP-glucose 4-epimerase (EC 5.1.3.2). Genes: galE (CYR75_11245, A0A2K9MGK8)
  UDP-alpha-D-glucose = UDP-alpha-D-galactose [RHEA:22168]
